Vitamin B6 metabolism - Entomomonas asaccharolytica
KEGG pathway eaz00750
Organism: Entomomonas asaccharolytica (Prokaryotes > Bacteria > other Gammaproteobacteria > Entomomonas)
The steps and any description are KEGG's general ones. This genome's genes are matched to them by orthology.
Class: Metabolism > Metabolism of cofactors and vitamins

## Reactions
2-Oxo-3-hydroxy-4-phosphobutanoate <=> O-Phospho-4-hydroxy-L-threonine. O-Phospho-4-hydroxy-L-threonine + 2-Oxoglutarate <=> 2-Oxo-3-hydroxy-4-phosphobutanoate + L-Glutamate (R05085, EC 2.6.1.52). Catalysed by phosphoserine aminotransferase: serC (JHT90_01435).
D-Ribose 5-phosphate + D-Glyceraldehyde 3-phosphate + L-Glutamine => Pyridoxal phosphate. D-Ribose 5-phosphate + D-Glyceraldehyde 3-phosphate + L-Glutamine <=> Pyridoxal phosphate + L-Glutamate + 3 H2O + Orthophosphate (R10089, EC 4.3.3.6). Catalysed by pyridoxal 5'-phosphate synthase pdxS subunit: pdxS (JHT90_00790); pyridoxal 5'-phosphate synthase pdxT subunit: pdxT (JHT90_00795).
O-Phospho-4-hydroxy-L-threonine => 4-Hydroxy-L-threonine. O-Phospho-4-hydroxy-L-threonine + H2O <=> 4-Hydroxy-L-threonine + Orthophosphate (R05086, EC 4.2.3.1). Catalysed by threonine synthase: JHT90_11065.
Pyridoxal => Pyridoxal phosphate. ATP + Pyridoxal <=> ADP + Pyridoxal phosphate (R00174, EC 2.7.1.35). Catalysed by pyridoxine kinase: pdxY (JHT90_09090).
Pyridoxine => Pyridoxine phosphate. ATP + Pyridoxine <=> ADP + Pyridoxine phosphate (R01909, EC 2.7.1.35). Catalysed by pyridoxine kinase: pdxY.
Pyridoxamine => Pyridoxamine phosphate. ATP + Pyridoxamine <=> ADP + Pyridoxamine phosphate (R02493, EC 2.7.1.35). Catalysed by pyridoxine kinase: pdxY.

## Modules complete in this genome
Pyridoxal phosphate biosynthesis, R5P + glyceraldehyde-3P + glutamine => pyridoxal-P (M00916)
